A KEGG organism pathway
Organism: Acidithiobacillus ferruginosus (Prokaryotes > Bacteria > other Pseudomonadota > Acidithiobacillus)
Projected from a reference pathway through KEGG orthologs, so not all of it need apply to this organism.
Only part of this genome's gene assignments is listed here.

Genes:
- icd (HF292_002860): isocitrate dehydrogenase [K00031; EC 1.1.1.42]

This pathway is Peroxisome - Acidithiobacillus ferruginosus.
KEGG pathway afer04146
Class: Cellular Processes > Transport and catabolism

Peroxisomes are essential organelles that play a key role in redox signalling and lipid homeostasis. They contribute to many crucial metabolic processes such as fatty acid oxidation, biosynthesis of ether lipids and free radical detoxification. The biogenesis of peroxisomes starts with the early peroxins PEX3, PEX16 and PEX19 and proceeds via several steps. The import of membrane proteins into peroxisomes needs PEX19 for recognition, targeting and insertion via docking at PEX3. Matrix proteins in the cytosol are recognized by peroxisomal targeting signals (PTS) and transported to the docking complex at the peroxisomal membrane. Peroxisomes' deficiencies lead to severe and often fatal inherited peroxisomal disorders (PD). PDs are usually classified in two groups. The first group is disorders of peroxisome biogenesis which include Zellweger syndrome, and the second group is single peroxisomal enzyme deficiencies.
